Glycolysis in Pontibacter ramchanderi

Class: Carbohydrate degradation. Proteins placed by automatic annotation (unreviewed entries).

Sub-pathway: D-glyceraldehyde 3-phosphate and glycerone phosphate from D-glucose
Step 2 of 4: glucose-6-phosphate isomerase (EC 5.3.1.9). Genes: pgi (BD749_0630, A0A2N3V229)
  alpha-D-glucose 6-phosphate = beta-D-fructose 6-phosphate [RHEA:11816]
Step 3 of 4: 6-phosphofructokinase (EC 2.7.1.11). Genes: pfkA (BD749_2866, A0A2N3U8F6)
  beta-D-fructose 6-phosphate + ATP = beta-D-fructose 1,6-bisphosphate + ADP + H(+) [RHEA:16109]
Step 4 of 4: fructose-bisphosphate aldolase (EC 4.1.2.13). Genes: BD749_0624 (A0A2N3V233)
  beta-D-fructose 1,6-bisphosphate = D-glyceraldehyde 3-phosphate + dihydroxyacetone phosphate [RHEA:14729]

Sub-pathway: D-glyceraldehyde 3-phosphate from glycerone phosphate
Step 1 of 1: triose-phosphate isomerase (EC 5.3.1.1). Genes: tpiA (BD749_3696, A0A2N3U6W7)
  D-glyceraldehyde 3-phosphate = dihydroxyacetone phosphate [RHEA:18585]

Sub-pathway: pyruvate from D-glyceraldehyde 3-phosphate
Step 2 of 5: phosphoglycerate kinase (EC 2.7.2.3). Genes: pgk (BD749_1233, A0A2N3V3T6)
  (2R)-3-phosphoglycerate + ATP = (2R)-3-phospho-glyceroyl phosphate + ADP [RHEA:14801]
Step 3 of 5: phosphoglycerate mutase (2,3-diphosphoglycerate-dependent) (EC 5.4.2.11); phosphoglycerate mutase (2,3-diphosphoglycerate-independent) (EC 5.4.2.12). Genes: gpmI (BD749_2432, A0A2N3UD38)
  (2R)-2-phosphoglycerate = (2R)-3-phosphoglycerate [RHEA:15901]
Step 4 of 5: phosphopyruvate hydratase (EC 4.2.1.11). Genes: eno (BD749_1842, A0A2N3UBI0)
  (2R)-2-phosphoglycerate = phosphoenolpyruvate + H2O [RHEA:10164]
Step 5 of 5: pyruvate kinase (EC 2.7.1.40). Genes: BD749_1513 (A0A2N3UAJ4)
  pyruvate + ATP = phosphoenolpyruvate + ADP + H(+) [RHEA:18157]

Not placed at a step:
Other members. Genes: BD749_3309 (A0A2N3U9Q9)
